Organism: Selaginella moellendorffii
Source: MapMan bin assignment (PLAZA 5.0)

Genes assigned to this bin (1):
- SMO239G0169

MapMan bin: Coenzyme metabolism > FMN/FAD biosynthesis > ribitol kinase
Identifier: 7.10.1
Parent bin: Coenzyme metabolism > FMN/FAD biosynthesis
